1577792.3 (emmamglass/ProbioticsAndWomensHealth): Lysine biosynthesis
Organism: Terrisporobacter othiniensis
14 reactions and 37 genes.
The model file names no subsystems; reactions are grouped by the subsystem or pathway that their identifiers have in BiGG, VMH, KEGG or MetaCyc, so a group may be only a fragment of its pathway.
Gene identifiers with a prefix, such as lacy:A4V08_35160, appear to be sequence matches in KEGG and can belong to other species.

1. N-Succinyl-LL-2,6-diaminoheptanedioate amidohydrolase (rxn01973_c), EC 3.5.1.18
   N-Succinyl-L-2,6-diaminopimelate + H2O ⇌ Succinate + LL-2,6-Diaminopimelate  (cytosol)
   Genes: lacy:A4V08_35160 or cby:CLM_3788 or lsp:Bsph_1810 or bagr:BA6348_16195

2. Ll-Dap Aminotransferase (rxn24414_c), EC 2.6.1.83
   2-Oxoglutarate + LL-2,6-Diaminopimelate → H2O + L-Glutamate + H+ + tetrahydrodipicolinate  (cytosol)
   Genes: psor:RSJ16_15615

3. 2-Aminoadipic Aminotransferase (rxn17384_c), EC 2.6.1.39
   L-2-Aminoadipate + 2-Oxoglutarate ⇌ 2-Oxoadipate + L-Glutamate  (cytosol)
   Genes: cazo:G3A45_11790 or kbs:EPA93_25850 or csq:CSCA_1167 or clb:Clo1100_2190 or hhl:Halha_1641 or roc:HF520_02675 or rhz:RHPLAN_47570 or phx:KGNDJEFE_00200 or clj:CLJU_c29430 or cdc:CD196_3478

4. N-Succinyl-L-2,6-Diaminoheptanedioate:2-Oxoglutarate Amino-Transferase (rxn03087_c), EC 2.6.1.17
   2-Oxoglutarate + N-Succinyl-L-2,6-diaminopimelate ⇌ L-Glutamate + N-Succinyl-L-2-amino-6-oxopimelate  (cytosol)
   Genes: cdf:CD630_20310 or ciu:G4D55_11745

5. Succinyl-Coa:2,3,4,5-Tetrahydropyridine-2,6-Dicarboxylate N-Succinyltransferase (rxn03031_c), EC 2.3.1.117
   Succinyl-CoA + tetrahydrodipicolinate + H2O ⇌ N-Succinyl-L-2-amino-6-oxopimelate + CoA  (cytosol)
   Genes: roc:HF520_15045 or cbut:ATN24_08190

6. (S)-2,3,4,5-tetrahydropyridine-2,6-dicarboxylate:NAD(P)+ oxidoreductase (rxn27816_c), EC 1.3.1.26
   NAD + tetrahydrodipicolinate ⇌ Dihydrodipicolinate + NADH + H+  (cytosol)
   Genes: psor:RSJ16_02285 or roc:HF520_15050

7. (S)-2,3,4,5-tetrahydropyridine-2,6-dicarboxylate:NAD(P)+ oxidoreductase (rxn27815_c), EC 1.3.1.26
   NADP + tetrahydrodipicolinate ⇌ NADPH + H+ + Dihydrodipicolinate  (cytosol)
   Genes: psor:RSJ16_02285 or roc:HF520_15050

8. DAPE (rxn27789_c), EC 5.1.1.7
   LL-2,6-Diaminopimelate ⇌ meso-2,6-Diaminopimelate  (cytosol)
   Genes: roc:HF520_09805

9. Udp-N-Acetylmuramoyl-L-Alanyl-D-Glutamate:(L)-Meso-2,6-Diaminoheptanedioate Gamma-Ligase (Adp-Forming) (rxn02011_c), EC 6.3.2.13
   meso-2,6-Diaminopimelate + UDP-N-acetylmuramoyl-L-alanyl-D-glutamate + ATP → UDP-N-acetylmuramoyl-L-alanyl-D-gamma-glutamyl-meso-2-6-diaminopimelate + ADP + Phosphate + H+  (cytosol)
   Genes: roc:HF520_04580 or roc:HF520_10150

10. UDP-N-acetylmuramoyl-L-alanyl-D-glutamyl-meso-2,6-diaminopimeloyl-D-alanyl-D-alanine synthetase (rxn13914_c), EC 6.3.2.10, 6.3.2.15
   Ala-Ala + ATP + UDP-N-acetylmuramoyl-L-alanyl-D-gamma-glutamyl-meso-2-6-diaminopimelate ⇌ UDP-N-acetylmuramoyl-L-alanyl-D-glutamyl-6-carboxy-L-lysyl-D-alanyl- D-alanine + ADP + Phosphate + H+  (cytosol)
   Genes: dsf:UWK_01734 or hmo:HM1_1592 or halk:CUU95_12670 or roc:HF520_10085 or thu:AC731_011185

11. DAP-decarboxylase (rxn27788_c), EC 4.1.1.20
   H+ + meso-2,6-Diaminopimelate → L-Lysine + CO2  (cytosol)
   Genes: roc:HF520_06780 or csq:CSCA_0708 or caer:CSV91_01285

12. N6-(L-1,3-Dicarboxypropyl)-L-Lysine:Nad+ Oxidoreductase (L-Lysine-Forming) (rxn00510_c), EC 1.5.1.7
   Saccharopine + H2O + NAD ⇌ NADH + 2-Oxoglutarate + L-Lysine + H+  (cytosol)
   Genes: phx:KGNDJEFE_01636

13. Homocitrate Synthase (rxn30391_c), EC 2.3.3.14, 4.1.3.21
   H2O + Acetyl-CoA + 2-Oxoglutarate → Homocitrate + CoA + H+  (cytosol)
   Genes: phx:KGNDJEFE_02031

14. N6-Acetyl-LL-2,6-diaminoheptanedioate amidohydrolase (rxn01972_c), EC 3.5.1.47
   N-acetyl-LL-2,6-diaminopimelate + H2O ⇌ LL-2,6-Diaminopimelate + Acetate  (cytosol)
   Genes: cdf:CD630_32210 or roc:HF520_15070 or ppe:PEPE_0134

Genes: roc:HF520_15045, cbut:ATN24_08190, roc:HF520_04580, roc:HF520_10150, cazo:G3A45_11790, kbs:EPA93_25850, csq:CSCA_1167, clb:Clo1100_2190, hhl:Halha_1641, roc:HF520_02675, rhz:RHPLAN_47570, phx:KGNDJEFE_00200, clj:CLJU_c29430, cdc:CD196_3478, psor:RSJ16_02285, roc:HF520_15050, dsf:UWK_01734, hmo:HM1_1592, halk:CUU95_12670, roc:HF520_10085, thu:AC731_011185, lacy:A4V08_35160, cby:CLM_3788, lsp:Bsph_1810, bagr:BA6348_16195, cdf:CD630_20310, ciu:G4D55_11745, psor:RSJ16_15615, roc:HF520_09805, roc:HF520_06780, csq:CSCA_0708, caer:CSV91_01285, cdf:CD630_32210, roc:HF520_15070, ppe:PEPE_0134, phx:KGNDJEFE_01636, phx:KGNDJEFE_02031